# Socs5
Organism: Mus musculus (translated from human by orthology)
Modification: phosphorylation
Evidence: text mining, prediction, high-throughput screens or automatic expansion of pathway diagrams; not curated as such by hand; the effect may be indirect
Protein name: Suppressor of cytokine signaling 5

Proteins and sites reported downstream:
- Il4r: Tyr500 [NCI-PID; PMID 12242343, 12459556, 1948049, 7822337, 7973658, 8134361, 8458387, 8624802, 9380721, 9799097]; Tyr575 [NCI-PID; PMID 12242343, 12459556, 1948049, 7822337, 7973658, 8134361, 8458387, 8624802, 9380721, 9799097]; Tyr603 [NCI-PID; PMID 12242343, 12459556, 1948049, 7822337, 7973658, 8134361, 8458387, 8624802, 9380721, 9799097]; Tyr631 [NCI-PID; PMID 12242343, 12459556, 1948049, 7822337, 7973658, 8134361, 8458387, 8624802, 9380721, 9799097]
- Jak3: Tyr976 [NCI-PID; PMID 12242343, 12459556, 1948049, 7822337, 7973658, 8134361, 8458387, 8624802, 9380721, 9799097]